Primary bile acid biosynthesis in Eisenbergiella massiliensis (metagenomic species pangenome msp_0018)
Subsystem of Gut microbiome atlas model msp_0018, a genome-scale metabolic model of Eisenbergiella massiliensis (metagenomic species pangenome msp_0018). It holds 8 reactions.
The model file names no subsystems; reactions are grouped by the subsystem or pathway that their identifiers have in BiGG, VMH, KEGG or MetaCyc, so a group may be only a fragment of its pathway.

1. Taurocholate amidohydrolase (rxn02015), EC 3.5.1.24
   H2O + Taurocholate ⇌ Taurine + Cholate  (cytosol)

2. chenodeoxycholoyltaurine amidohydrolase (rxn02796), EC 3.5.1.24, 3.5.1.74
   H2O + Taurochenodeoxycholate ⇌ Taurine + Chenodiol  (cytosol)

3. Glycochenodeoxycholate amidohydrolase (rxn02795), EC 3.5.1.24
   H2O + Glycochenodeoxycholate ⇌ Glycine + Chenodiol  (cytosol)

4. Glycocholate amidohydrolase (rxn04068), EC 3.5.1.24
   H2O + Glycocholate ⇌ Glycine + Cholate  (cytosol)

5. 3alpha,7alpha-Dihydroxy-5beta-cholestane:NAD+ oxidoreductase (rxn03292), EC 1.1.1.50, 1.1.1.53
   NADH + H+ + 7alpha-Hydroxy-5beta-cholestan-3-one → NAD + 5beta-Cholestane-3alpha,7alpha-diol  (cytosol)

6. 3alpha,7alpha-Dihydroxy-5beta-cholestane:NADP+ oxidoreductase (rxn03293), EC 1.1.1.50, 1.1.1.53
   NADPH + H+ + 7alpha-Hydroxy-5beta-cholestan-3-one → NADP + 5beta-Cholestane-3alpha,7alpha-diol  (cytosol)

7. 3alpha,7alpha,12alpha-Trihydroxy-5beta-cholestane:NAD+ (rxn03295), EC 1.1.1.50, 1.1.1.53
   NADH + H+ + 7alpha,12alpha-Dihydroxy-5beta-cholestan-3-one → NAD + 3alpha,7alpha,12alpha-Trihydroxycoprostane  (cytosol)

8. 3alpha,7alpha,12alpha-Trihydroxy-5beta-cholestane:NADP+ (rxn03296), EC 1.1.1.50, 1.1.1.53
   NADPH + H+ + 7alpha,12alpha-Dihydroxy-5beta-cholestan-3-one → NADP + 3alpha,7alpha,12alpha-Trihydroxycoprostane  (cytosol)